H6pd
Organism: Mus musculus (translated from human by orthology)
Identifier: Q8CFX1
Protein name: GDH/6PGL endoplasmic bifunctional protein

Regulation collected from pathway and interaction resources:
- Myc (Myc proto-oncogene protein) inhibits H6pd [SPIKE; PMID 17093053]
- Signalling regulators without a cited paper, each activates H6pd: Ripk3 [KEGG]
- Ar (Androgen receptor) regulates transcription of H6pd [HTRIdb; PMID 20610535]
- Cebpa (CCAAT/enhancer-binding protein alpha) regulates transcription of H6pd [HOCOMOCO, PAZAR, DoRothEA confidence C; PMID 20219941]
- Esr2 (Estrogen receptor beta) regulates transcription of H6pd [PAZAR; PMID 21235772]
- Myc (Myc proto-oncogene protein) induces transcription of H6pd [RegNetwork, TFactS, TRED, DoRothEA confidence D; PMID 11085504]
- Nr3c1 (Glucocorticoid receptor) induces transcription of H6pd [ExTRI, NTNU.Curated; PMID 23125313]
- Smarca4 (SWI/SNF-related matrix-associated actin-dependent regulator of chromatin subfamily A member 4) regulates transcription of H6pd [PAZAR; PMID 19505939]